LOC_Os01g46870 targets (part 7 of 11)
Oryza sativa Japonica Group, PlantRegMap

Genes with the motif in their promoter, continued:
LOC_Os07g30380, LOC_Os09g21000, LOC_Os05g49350, LOC_Os01g55660, LOC_Os11g01400, LOC_Os03g21020, LOC_Os01g18980, LOC_Os06g17730, LOC_Os03g30440, LOC_Os11g04710, LOC_Os09g27610, LOC_Os01g42490, LOC_Os03g05610, LOC_Os02g17870, LOC_Os01g15850, LOC_Os03g57530, LOC_Os07g45860, LOC_Os12g19830, LOC_Os08g41300, LOC_Os08g32350, LOC_Os10g41050, LOC_Os01g32980, LOC_Os06g08710, LOC_Os06g46560, LOC_Os03g03130,
LOC_Os02g32130, LOC_Os01g59780, LOC_Os03g32630, LOC_Os01g47020, LOC_Os01g20190, LOC_Os02g42930, LOC_Os08g07050, LOC_Os03g08440, LOC_Os08g19410, LOC_Os08g15960, LOC_Os07g39730, LOC_Os10g32990, LOC_Os07g16150, LOC_Os11g13720, LOC_Os07g32670, LOC_Os08g23670, LOC_Os06g22820, LOC_Os09g24320, LOC_Os07g05160, LOC_Os08g10250, LOC_Os05g45060, LOC_Os09g18540, LOC_Os12g14120, LOC_Os10g07552, LOC_Os08g34430,
LOC_Os10g17810, LOC_Os02g39530, LOC_Os08g30180, LOC_Os09g06634, LOC_Os10g40610, LOC_Os03g49520, LOC_Os01g08990, LOC_Os01g16750, LOC_Os07g14840, LOC_Os11g47060, LOC_Os03g55980, LOC_Os03g42020, LOC_Os07g46450, LOC_Os03g48225, LOC_Os01g66560, LOC_Os08g40220, LOC_Os02g57360, LOC_Os05g30890, LOC_Os06g42790, LOC_Os11g43580, LOC_Os01g23144, LOC_Os04g25070, LOC_Os01g18270, LOC_Os06g45770, LOC_Os04g43120,
LOC_Os06g03970, LOC_Os03g58520, LOC_Os09g27390, LOC_Os03g11850, LOC_Os05g18730, LOC_Os12g25810, LOC_Os09g11210, LOC_Os09g07150, LOC_Os12g24020, LOC_Os01g61110, LOC_Os02g07090, LOC_Os12g15870, LOC_Os01g22480, LOC_Os11g28220, LOC_Os05g11350, LOC_Os01g14900, LOC_Os12g31270, LOC_Os07g07800, LOC_Os02g48060, LOC_Os01g14940, LOC_Os08g32310, LOC_Os09g24760, LOC_Os12g41430, LOC_Os07g47710, LOC_Os01g02060,
LOC_Os05g48220, LOC_Os10g24480, LOC_Os08g25460, LOC_Os07g33100, LOC_Os03g52630, LOC_Os03g11030, LOC_Os03g62630, LOC_Os05g04470, LOC_Os05g42140, LOC_Os06g08110, LOC_Os12g03720, LOC_Os09g03960, LOC_Os12g01090, LOC_Os01g43060, LOC_Os01g04250, LOC_Os04g58880, LOC_Os02g07350, LOC_Os12g12950, LOC_Os06g45780, LOC_Os12g32210, LOC_Os12g24900, LOC_Os07g02780, LOC_Os10g03270, LOC_Os07g38600, LOC_Os08g34870,
LOC_Os03g59550, LOC_Os02g33200, LOC_Os12g06910, LOC_Os12g27190, LOC_Os11g41230, LOC_Os07g02960, LOC_Os11g32330, LOC_Os01g61520, LOC_Os08g10210, LOC_Os05g20440, LOC_Os05g12330, LOC_Os01g64540, LOC_Os03g19490, LOC_Os04g13260, LOC_Os11g01890, LOC_Os05g35444, LOC_Os01g12470, LOC_Os09g01580, LOC_Os05g05520, LOC_Os03g09200, LOC_Os09g23180, LOC_Os09g04480, LOC_Os04g34610, LOC_Os07g45160, LOC_Os01g39150,
LOC_Os01g29710, LOC_Os10g33790, LOC_Os03g11350, LOC_Os11g39568, LOC_Os04g27050, LOC_Os11g34364, LOC_Os01g73070, LOC_Os03g59930, LOC_Os06g28290, LOC_Os08g13530, LOC_Os10g08840, LOC_Os04g32900, LOC_Os02g41570, LOC_Os03g40800, LOC_Os03g12690, LOC_Os05g34910, LOC_Os05g14770, LOC_Os03g30320, LOC_Os08g38950, LOC_Os10g07966, LOC_Os12g12080, LOC_Os10g22810, LOC_Os05g05440, LOC_Os03g62210, LOC_Os02g26080,
LOC_Os02g49640, LOC_Os03g31500, LOC_Os03g02874, LOC_Os04g53620, LOC_Os08g27950, LOC_Os02g50650, LOC_Os07g42470, LOC_Os09g10970, LOC_Os11g06220, LOC_Os10g05000, LOC_Os11g11070, LOC_Os04g19780, LOC_Os12g32950, LOC_Os01g38960, LOC_Os01g19450, LOC_Os09g13180, LOC_Os01g23480, LOC_Os02g51680, LOC_Os01g07610, LOC_Os10g26164, LOC_Os12g15690, LOC_Os03g05940, LOC_Os08g35948, LOC_Os02g07630, LOC_Os11g30400,
LOC_Os05g12310, LOC_Os06g07960, LOC_Os04g06400, LOC_Os01g42630, LOC_Os03g45800, LOC_Os11g42040, LOC_Os02g09960, LOC_Os01g15270, LOC_Os02g41630, LOC_Os05g25300, LOC_Os07g04860, LOC_Os07g11590, LOC_Os12g30540, LOC_Os07g04800, LOC_Os05g30810, LOC_Os06g05240, LOC_Os11g15610, LOC_Os01g41620, LOC_Os04g14840, LOC_Os04g56010, LOC_Os07g38350, LOC_Os10g15120, LOC_Os10g33270, LOC_Os07g35300, LOC_Os11g15000,
LOC_Os09g21540, LOC_Os12g22450, LOC_Os07g41420, LOC_Os03g53720, LOC_Os08g20492, LOC_Os11g08740, LOC_Os03g49360, LOC_Os09g23399, LOC_Os03g10510, LOC_Os06g46830, LOC_Os11g44540, LOC_Os03g08630, LOC_Os05g05260, LOC_Os11g38670, LOC_Os12g31550, LOC_Os08g39480, LOC_Os07g45980, LOC_Os03g03949, LOC_Os01g01860, LOC_Os05g43810, LOC_Os04g33300, LOC_Os03g24070, LOC_Os11g05050, LOC_Os10g29240, LOC_Os09g16870,
LOC_Os03g21800, LOC_Os03g54930, LOC_Os03g37250, LOC_Os04g22780, ChrSy.fgenesh.gene.28, LOC_Os01g52440, LOC_Os05g44020, LOC_Os11g18880, LOC_Os03g09920, LOC_Os12g30020, LOC_Os02g05620, LOC_Os10g25430, LOC_Os02g24750, LOC_Os05g01470, LOC_Os06g19820, LOC_Os02g54700, LOC_Os08g17270, LOC_Os09g19800, LOC_Os06g03430, LOC_Os02g21990, LOC_Os03g57170, LOC_Os06g42580, LOC_Os11g28360, LOC_Os02g46320, LOC_Os02g19520,
LOC_Os03g56800, LOC_Os05g16590, LOC_Os03g20710, LOC_Os12g27310, LOC_Os02g51410, LOC_Os01g14120, LOC_Os03g36150, LOC_Os05g32420, LOC_Os04g47220, LOC_Os04g29440, LOC_Os03g53910, LOC_Os02g34820, LOC_Os07g49460, LOC_Os11g31650, LOC_Os02g07070, LOC_Os08g42170, LOC_Os02g49030, LOC_Os04g22060, LOC_Os03g55280, LOC_Os11g15020, LOC_Os08g17060, LOC_Os10g07270, LOC_Os05g01030, LOC_Os09g20860, LOC_Os02g43950,
LOC_Os03g57790, LOC_Os07g33050, LOC_Os12g42590, LOC_Os09g26890, LOC_Os11g38630, LOC_Os01g08880, LOC_Os09g29990, LOC_Os05g08570, LOC_Os01g47340, LOC_Os01g60160, LOC_Os09g21080, LOC_Os01g02980, LOC_Os06g06620, LOC_Os08g05480, LOC_Os09g26430, LOC_Os12g41270, LOC_Os01g36772, LOC_Os03g48150, LOC_Os06g11160, LOC_Os08g45050, LOC_Os07g17900, LOC_Os02g25560, LOC_Os07g01320, LOC_Os02g54470, LOC_Os03g21980,
LOC_Os02g30570, LOC_Os12g06190, LOC_Os07g40070, LOC_Os07g20290, LOC_Os07g19550, LOC_Os06g44440, LOC_Os05g01420, LOC_Os04g56440, LOC_Os03g40010, LOC_Os09g21620, LOC_Os06g35420, LOC_Os12g29170, LOC_Os05g13820, LOC_Os06g40410, LOC_Os06g17480, LOC_Os03g56730, LOC_Os04g53000, LOC_Os02g03420, LOC_Os08g13990, LOC_Os02g51790, LOC_Os06g47270, LOC_Os01g68120, LOC_Os03g53260, LOC_Os04g54780, LOC_Os04g33230,
LOC_Os05g25640, LOC_Os02g13650, LOC_Os08g01630, LOC_Os07g46680, LOC_Os04g45240, LOC_Os08g35130, LOC_Os02g43490, LOC_Os12g08210, LOC_Os07g32640, LOC_Os08g25710, LOC_Os01g08180, LOC_Os11g02464, LOC_Os01g12500, LOC_Os09g12020, LOC_Os08g37630, LOC_Os09g21780, LOC_Os11g15360, LOC_Os11g35240, LOC_Os05g06028, LOC_Os02g40760, LOC_Os04g47270, LOC_Os06g34440, LOC_Os06g33110, LOC_Os02g44710, LOC_Os04g49270,
LOC_Os01g66800, LOC_Os04g10600, LOC_Os11g39060, LOC_Os01g52020, LOC_Os03g40040, LOC_Os04g22560, LOC_Os10g02140, LOC_Os04g54960, LOC_Os03g57349, LOC_Os03g62170, LOC_Os12g15930, LOC_Os11g19810, LOC_Os10g41510, LOC_Os10g39710, LOC_Os01g48950, LOC_Os08g03280, LOC_Os11g16280, LOC_Os01g54910, LOC_Os04g15820, LOC_Os08g25660, LOC_Os06g22280, LOC_Os03g32540, LOC_Os01g48650, LOC_Os06g46400, LOC_Os11g36580,
LOC_Os05g03830, LOC_Os11g14850, LOC_Os03g58020, LOC_Os10g12650, LOC_Os08g10080, LOC_Os01g54380, LOC_Os03g13325, LOC_Os01g47190, LOC_Os06g24500, LOC_Os01g71230, LOC_Os04g28300, LOC_Os09g13970, LOC_Os01g56100, LOC_Os02g01355, LOC_Os12g08720, LOC_Os03g27003, LOC_Os03g07310, LOC_Os05g10360, LOC_Os07g34950, LOC_Os10g11550, LOC_Os02g06330, LOC_Os08g17130, LOC_Os11g29710, LOC_Os09g15460, LOC_Os02g48680,
LOC_Os08g27940, LOC_Os02g06350, LOC_Os02g02590, LOC_Os03g36050, LOC_Os10g37580, LOC_Os04g57370, LOC_Os07g07690, LOC_Os02g57630, LOC_Os02g07490, LOC_Os09g32240, LOC_Os02g03050, LOC_Os11g08590, LOC_Os10g20040, LOC_Os09g19850, LOC_Os10g26700, LOC_Os06g47100, LOC_Os02g18380, LOC_Os04g56220, LOC_Os04g53680, LOC_Os04g40250, LOC_Os04g50660, LOC_Os03g52720, LOC_Os11g43650, LOC_Os08g20010, LOC_Os02g53880,
LOC_Os01g05280, LOC_Os01g42640, LOC_Os03g58280, LOC_Os10g29310, LOC_Os03g50610, LOC_Os08g09680, LOC_Os04g16500, LOC_Os06g50340, LOC_Os04g47650, LOC_Os01g16330, LOC_Os07g30460, LOC_Os06g02860, LOC_Os01g70800, LOC_Os08g43430, LOC_Os01g22640, LOC_Os07g36960, LOC_Os06g42550, LOC_Os01g29030, LOC_Os07g12460, LOC_Os05g30140, LOC_Os01g29590, LOC_Os01g05570, LOC_Os07g29560, LOC_Os12g04400, LOC_Os04g39950,
LOC_Os06g06130, LOC_Os06g06260, LOC_Os02g27070, LOC_Os05g25060, LOC_Os11g19590, LOC_Os04g33470, LOC_Os12g11300, LOC_Os03g38870, LOC_Os05g40110, LOC_Os04g35020, LOC_Os01g29600, LOC_Os06g10540, LOC_Os06g41040, LOC_Os08g10030, LOC_Os03g08810, LOC_Os09g30140, LOC_Os07g30870, LOC_Os11g33134, LOC_Os06g33340, LOC_Os12g41610, LOC_Os02g05350, LOC_Os01g24440, LOC_Os08g04770, LOC_Os04g24070, LOC_Os07g45320,
LOC_Os12g01970, LOC_Os06g34730, LOC_Os01g64050, LOC_Os08g25100, LOC_Os04g02150, LOC_Os12g23820, LOC_Os10g18520, LOC_Os02g14870, LOC_Os03g24020, LOC_Os06g42660, LOC_Os02g53340, LOC_Os09g08470, LOC_Os06g03790, LOC_Os05g25250, LOC_Os12g39460, LOC_Os02g57430, LOC_Os11g47660, LOC_Os07g37410, LOC_Os06g47410, LOC_Os07g18920, LOC_Os07g27930, LOC_Os04g27220, LOC_Os04g06429, LOC_Os05g17510, LOC_Os09g36619,
LOC_Os11g05140, LOC_Os08g35930, LOC_Os06g42640, LOC_Os05g02190, LOC_Os05g02490, LOC_Os03g48580, LOC_Os03g56410, LOC_Os05g33720, LOC_Os01g67220, LOC_Os10g41220, LOC_Os02g26814, LOC_Os03g08380, LOC_Os04g33480, LOC_Os01g45770, LOC_Os07g04750, LOC_Os01g37180, LOC_Os04g35170, LOC_Os03g41070, LOC_Os01g16890, LOC_Os02g15610, LOC_Os11g02940, LOC_Os01g28160, LOC_Os05g48340, LOC_Os06g40270, LOC_Os12g15000,
LOC_Os12g37480, LOC_Os02g03520, LOC_Os08g16570, LOC_Os12g26680, LOC_Os02g44136, LOC_Os06g05090, LOC_Os03g04780, LOC_Os07g31710, LOC_Os04g56710, LOC_Os02g54580, LOC_Os05g40490, LOC_Os01g55670, LOC_Os02g26940, LOC_Os04g56480, LOC_Os02g18470, LOC_Os08g40010, LOC_Os02g32590, LOC_Os06g17830, LOC_Os09g14820, LOC_Os11g29100, LOC_Os09g32370, LOC_Os02g47440, LOC_Os02g14620, LOC_Os01g53650, LOC_Os07g35880,
LOC_Os11g05370, LOC_Os05g33440, LOC_Os01g41040, LOC_Os03g07370, LOC_Os03g62040, LOC_Os07g33240, LOC_Os03g61130, LOC_Os06g06510, LOC_Os03g43670, LOC_Os02g06340, LOC_Os09g38340, LOC_Os08g21770, LOC_Os02g14480, LOC_Os01g26920, LOC_Os12g34850, LOC_Os06g04734, LOC_Os03g22610, LOC_Os04g57150, LOC_Os08g25700, LOC_Os12g23670, LOC_Os01g62820, LOC_Os05g24270, LOC_Os01g15550, LOC_Os01g40520, LOC_Os01g27890,
LOC_Os02g09230, LOC_Os02g15570, LOC_Os05g49310, LOC_Os12g17300, LOC_Os08g18910, LOC_Os04g41630, LOC_Os08g30095, LOC_Os08g18044, LOC_Os03g21600, LOC_Os10g41590, LOC_Os02g53810, LOC_Os08g08780, LOC_Os09g36950, LOC_Os01g62770, LOC_Os03g30500, LOC_Os01g65310, LOC_Os08g03810, LOC_Os01g10100, LOC_Os09g15740, LOC_Os12g04640, LOC_Os05g31525, LOC_Os02g16529, LOC_Os06g03920, LOC_Os03g61290, LOC_Os04g52890,
LOC_Os08g35090, LOC_Os03g10060, LOC_Os11g04370, LOC_Os01g48500, LOC_Os04g42380, LOC_Os03g10224, LOC_Os07g13010, LOC_Os10g31930, LOC_Os03g62410, LOC_Os07g03910, LOC_Os06g45800, LOC_Os01g36970, LOC_Os04g28490, LOC_Os12g35220, LOC_Os12g32910, LOC_Os05g49030, LOC_Os03g61100, LOC_Os05g50330, LOC_Os08g04580, LOC_Os05g19250, LOC_Os06g15750, LOC_Os05g51400, LOC_Os01g09440, LOC_Os03g20600, LOC_Os08g38720,
LOC_Os07g17460, LOC_Os02g10450, LOC_Os07g07370, LOC_Os07g15800, LOC_Os12g21570, LOC_Os12g07380, LOC_Os07g23190, LOC_Os07g07450, LOC_Os05g07900, LOC_Os06g03610, LOC_Os02g10550, LOC_Os07g30240, LOC_Os02g01365, LOC_Os12g35510, LOC_Os07g08330, LOC_Os02g52080, LOC_Os12g10150, LOC_Os07g08140, LOC_Os02g43390, LOC_Os05g50900, LOC_Os07g29910, LOC_Os08g23754, LOC_Os02g37010, LOC_Os11g04570, LOC_Os02g04010,
LOC_Os01g24690, LOC_Os02g38550, LOC_Os03g57670, LOC_Os10g06910, LOC_Os04g21430, LOC_Os06g49570, LOC_Os12g13600, LOC_Os10g09800, LOC_Os05g49920, ChrUn.fgenesh.gene.83, LOC_Os11g04730, LOC_Os03g02720, LOC_Os03g62760, LOC_Os02g03740, LOC_Os11g19740, LOC_Os02g38730, LOC_Os01g56110, LOC_Os06g39780, LOC_Os02g28465, LOC_Os01g64680, LOC_Os05g03200, LOC_Os03g12870, LOC_Os12g17960, LOC_Os03g29750, LOC_Os06g36230,
LOC_Os06g39200, LOC_Os12g27335, LOC_Os11g30040, LOC_Os04g41900, LOC_Os08g24550, LOC_Os05g40880, LOC_Os06g39470, LOC_Os01g37970, LOC_Os08g25690, LOC_Os02g12400, LOC_Os01g65210, LOC_Os06g22400, LOC_Os11g25380, LOC_Os06g39830, LOC_Os08g43410, LOC_Os01g10010, LOC_Os02g34350, LOC_Os06g04722, LOC_Os04g49000, LOC_Os12g27780, LOC_Os06g46540, LOC_Os05g06360, LOC_Os11g35180, LOC_Os04g04660, LOC_Os08g37940,
LOC_Os11g36660, LOC_Os12g18990, LOC_Os04g52290, LOC_Os05g04030, LOC_Os11g15710, LOC_Os03g47090, LOC_Os02g50370, LOC_Os10g22560, LOC_Os09g22080, LOC_Os12g02160, LOC_Os06g08350, LOC_Os06g33549, LOC_Os10g41460, LOC_Os09g12360, LOC_Os12g42010, LOC_Os12g08160, LOC_Os02g16470, LOC_Os01g51890, LOC_Os03g03750, LOC_Os09g19390, LOC_Os07g14530, LOC_Os05g48422, LOC_Os05g03210, LOC_Os03g21100, LOC_Os02g37730,
LOC_Os04g17669, LOC_Os06g32410, LOC_Os04g19490, LOC_Os05g35920, LOC_Os04g37740, LOC_Os10g08400, LOC_Os10g42250, LOC_Os07g40340, LOC_Os08g19880, LOC_Os09g15270, LOC_Os04g27060, LOC_Os01g74610, LOC_Os03g25130, LOC_Os05g32120, LOC_Os08g33960, LOC_Os03g24100, LOC_Os10g05510, LOC_Os09g04220, LOC_Os01g34090, LOC_Os07g46520, LOC_Os08g24810, LOC_Os03g22700, LOC_Os06g06330, LOC_Os04g21840, LOC_Os02g42550,
LOC_Os04g07670, LOC_Os06g16150, LOC_Os08g41680, LOC_Os07g20140, LOC_Os06g32420, LOC_Os04g50860, LOC_Os11g25990, LOC_Os03g17084, LOC_Os09g28440, LOC_Os01g40540, LOC_Os01g16190, LOC_Os06g49530, LOC_Os08g07520, LOC_Os01g72700, LOC_Os03g49000, LOC_Os09g32080, LOC_Os08g13400, LOC_Os05g08360, LOC_Os11g06310, LOC_Os04g40340, LOC_Os10g35640, LOC_Os05g31780, LOC_Os04g23210, LOC_Os04g09520, LOC_Os03g54030,
LOC_Os10g28330, LOC_Os10g08940, LOC_Os03g40130, LOC_Os07g30469, LOC_Os01g08360, LOC_Os08g23990, LOC_Os07g48480, LOC_Os02g42430, PHR2, LOC_Os04g52850, LOC_Os09g39760, LOC_Os08g04480, LOC_Os10g32960, LOC_Os05g22920, LOC_Os04g53214, LOC_Os12g44020, LOC_Os09g31462, LOC_Os05g40740, LOC_Os11g28950, LOC_Os03g26120, LOC_Os05g31760, LOC_Os09g18280, LOC_Os08g40610, LOC_Os06g17930, LOC_Os02g36540,
LOC_Os01g20206, LOC_Os05g39940, LOC_Os07g41210, LOC_Os11g03140, LOC_Os02g38790, LOC_Os02g30700, LOC_Os07g24160, LOC_Os02g43750, LOC_Os07g48330, LOC_Os01g21100, LOC_Os07g49390, LOC_Os08g27759, LOC_Os01g40980, LOC_Os09g25970, LOC_Os03g52960, LOC_Os04g57730, LOC_Os04g45920, LOC_Os10g42090, LOC_Os12g42750, LOC_Os06g51380, LOC_Os12g27140, LOC_Os02g56090, LOC_Os08g11920, LOC_Os11g24080, LOC_Os01g28050,
LOC_Os03g49210, LOC_Os07g41560, LOC_Os03g53770, LOC_Os10g04074, LOC_Os03g27230, LOC_Os12g30940, LOC_Os03g22330, LOC_Os12g05230, LOC_Os03g38660, LOC_Os06g45640, LOC_Os02g49350, LOC_Os02g47930, LOC_Os10g18220, LOC_Os08g41380, LOC_Os01g70080, LOC_Os12g12610, LOC_Os03g18470, LOC_Os09g36710, LOC_Os02g13600, LOC_Os07g10620, LOC_Os01g05090, LOC_Os06g45050, LOC_Os02g33900, LOC_Os11g26780, LOC_Os11g20689,
LOC_Os01g42980, LOC_Os01g36610, LOC_Os04g13210, LOC_Os12g16040, LOC_Os01g46110, LOC_Os02g52460, LOC_Os07g48890, LOC_Os09g30190, LOC_Os01g56720, LOC_Os03g02260, LOC_Os01g59430, LOC_Os05g44380, LOC_Os05g06050, LOC_Os01g26039, LOC_Os06g44860, LOC_Os02g42090, LOC_Os06g12850, LOC_Os02g07420, LOC_Os06g44710, LOC_Os03g44780, LOC_Os02g18720, LOC_Os08g37090, LOC_Os06g09080, LOC_Os07g30890, LOC_Os07g42080,
LOC_Os06g16360, LOC_Os01g62740, LOC_Os11g08360, SPO11-3, LOC_Os02g31280, LOC_Os12g36480, LOC_Os10g24400, LOC_Os04g18920, LOC_Os12g33080, LOC_Os01g45510, LOC_Os11g09670, LOC_Os08g07300, LOC_Os09g31210, LOC_Os03g44300, LOC_Os12g35490, LOC_Os09g23880, LOC_Os11g06190, LOC_Os09g38540, LOC_Os03g10160, LOC_Os02g24240, LOC_Os04g44640, LOC_Os08g13469, LOC_Os05g37580, LOC_Os02g46440, LOC_Os07g27650,
LOC_Os06g22390, LOC_Os05g48200, LOC_Os10g20590, LOC_Os02g55070, LOC_Os12g35360, LOC_Os10g17520, LOC_Os12g12530, LOC_Os03g33380, LOC_Os12g37090, LOC_Os01g68340, LOC_Os09g26360, LOC_Os03g03790, LOC_Os11g22460, LOC_Os04g56100, LOC_Os10g09430, LOC_Os02g38910, LOC_Os06g14770, LOC_Os11g01470, LOC_Os03g19720, LOC_Os03g15560, LOC_Os06g04380, LOC_Os02g57330, LOC_Os09g39790, LOC_Os08g02140, LOC_Os01g59370,
LOC_Os12g16490, LOC_Os09g31438, LOC_Os10g24190, LOC_Os05g50420, LOC_Os11g26530, LOC_Os07g14180, LOC_Os04g02630, LOC_Os12g11410, LOC_Os07g04690, LOC_Os05g37320, LOC_Os11g46090, LOC_Os06g08800, LOC_Os03g05570, LOC_Os10g37760, LOC_Os11g28990, LOC_Os12g34340, LOC_Os06g19900, LOC_Os11g42690, LOC_Os02g04460, LOC_Os02g28820, LOC_Os06g33130, LOC_Os06g17510, LOC_Os04g40130, LOC_Os09g02080, LOC_Os02g04430,
LOC_Os08g43380, LOC_Os09g35620, LOC_Os12g16760, LOC_Os06g46210, LOC_Os05g44550, LOC_Os07g48070, LOC_Os07g06130, LOC_Os10g39110, LOC_Os10g34840, LOC_Os03g45010, LOC_Os06g05272, LOC_Os02g10000, LOC_Os11g38400, LOC_Os07g43390, LOC_Os05g43374, LOC_Os02g32930, LOC_Os02g57910, LOC_Os11g06000, LOC_Os03g57360, LOC_Os04g07330, LOC_Os01g46200, LOC_Os04g47950, LOC_Os05g38190, LOC_Os01g68310, LOC_Os01g44270,
LOC_Os05g47510, LOC_Os09g27550, LOC_Os12g15750, LOC_Os02g05600, LOC_Os04g37720, LOC_Os08g36350, LOC_Os12g25210, LOC_Os04g56600, LOC_Os12g02000, LOC_Os02g16610, LOC_Os01g45060, LOC_Os04g38620, LOC_Os11g10434, LOC_Os07g09960, LOC_Os12g31340, LOC_Os06g43430, LOC_Os03g44450, LOC_Os09g09810, LOC_Os05g16680, LOC_Os02g51390, LOC_Os06g22640, LOC_Os10g15050, LOC_Os08g07860, LOC_Os09g20550, LOC_Os08g43480,
LOC_Os04g58870, LOC_Os10g04050, LOC_Os02g24205, LOC_Os11g35660, LOC_Os04g33800, LOC_Os01g10780, LOC_Os12g21880, LOC_Os12g17240, LOC_Os10g33874, LOC_Os01g42320, LOC_Os07g15760, LOC_Os07g07540, LOC_Os03g09930, LOC_Os10g03720, LOC_Os07g15880, LOC_Os12g02105, LOC_Os11g33180, LOC_Os01g14440, LOC_Os09g21590, LOC_Os07g08520, LOC_Os02g18270, LOC_Os03g18860, LOC_Os08g32430, LOC_Os02g37220, LOC_Os01g13380,
LOC_Os01g18940, LOC_Os05g34340, LOC_Os01g48070, LOC_Os02g27180, LOC_Os02g30800, LOC_Os02g39155, LOC_Os04g14370, LOC_Os05g26140, LOC_Os05g01450, LOC_Os02g02740, LOC_Os11g38130, LOC_Os05g35080, LOC_Os12g36620, LOC_Os03g31620, LOC_Os12g06420, LOC_Os05g09630, LOC_Os10g23204, LOC_Os05g15540, LOC_Os05g25100, LOC_Os01g42950, LOC_Os11g06950, LOC_Os10g22610, LOC_Os03g61560, LOC_Os01g18030, LOC_Os04g14340,
LOC_Os03g08660, LOC_Os01g73160, LOC_Os04g06950, LOC_Os08g31520, LOC_Os06g04000, LOC_Os07g20450, LOC_Os04g38750, LOC_Os12g34290, LOC_Os06g44660, LOC_Os12g01710, LOC_Os07g02040, LOC_Os10g10110, LOC_Os04g33400, LOC_Os02g57020, LOC_Os03g48980, LOC_Os07g17510, LOC_Os01g51590, ChrUn.fgenesh.gene.78, LOC_Os06g31770, LOC_Os03g15010, LOC_Os11g06010, LOC_Os02g18650, LOC_Os02g39730, LOC_Os10g21380, LOC_Os04g05530,
LOC_Os09g32976, LOC_Os01g11880, LOC_Os03g21050, LOC_Os04g59460, LOC_Os08g30850, LOC_Os06g08005, LOC_Os04g22680, LOC_Os06g16480, LOC_Os12g09330, ChrUn.fgenesh.gene.17, LOC_Os04g30050, LOC_Os02g16400, LOC_Os02g51050, LOC_Os03g57290, LOC_Os05g34040, LOC_Os02g28700, LOC_Os02g04600, LOC_Os12g16830, LOC_Os07g42160, LOC_Os01g49710, LOC_Os05g39500, LOC_Os07g09490, LOC_Os01g21620, LOC_Os01g14070, LOC_Os06g18980,
LOC_Os02g14710, LOC_Os08g42890, LOC_Os05g48000, LOC_Os02g47580, LOC_Os02g57270, LOC_Os03g64014, LOC_Os01g16320, LOC_Os03g10410, LOC_Os01g12010, LOC_Os09g25110, LOC_Os04g14850, LOC_Os06g36740, IRX14, LOC_Os07g48340, LOC_Os03g17850, LOC_Os08g25380, LOC_Os07g16780, LOC_Os01g09350, LOC_Os03g56360, LOC_Os06g47470, LOC_Os08g06040, LOC_Os11g30320, LOC_Os07g23944, LOC_Os02g23850, LOC_Os07g20220,
LOC_Os07g17470, LOC_Os01g45070, LOC_Os10g35010, LOC_Os02g02390, LOC_Os04g40520, LOC_Os04g13450, LOC_Os08g31690, LOC_Os09g36810, LOC_Os09g29270, LOC_Os02g36040, LOC_Os02g38420, LOC_Os07g37940, LOC_Os05g42230, LOC_Os06g23540, LOC_Os05g48510, LOC_Os10g18400, LOC_Os05g50530, LOC_Os03g06250, LOC_Os09g26600, LOC_Os10g09200, LOC_Os07g13319, LOC_Os07g22024, LOC_Os10g30760, LOC_Os05g34220, LOC_Os12g42044,
LOC_Os10g14814, LOC_Os07g44100, LOC_Os01g61310, ChrSy.fgenesh.gene.77, LOC_Os02g14740, LOC_Os03g04580, ChrUn.fgenesh.gene.86, LOC_Os01g65760, LOC_Os08g06520, LOC_Os05g43330, LOC_Os01g16230, LOC_Os03g16440, LOC_Os09g20740, LOC_Os01g02180, LOC_Os12g06380, LOC_Os04g20380, LOC_Os07g47580, LOC_Os04g40740, LOC_Os11g45550, LOC_Os04g46380, LOC_Os06g46960, LOC_Os09g28610, LOC_Os08g23350, LOC_Os12g07020, LOC_Os12g28250,
LOC_Os05g27180, LOC_Os02g57220, LOC_Os02g03140, LOC_Os06g39650, ChrUn.fgenesh.gene.94, LOC_Os06g15760, LOC_Os06g04010, LOC_Os02g41880, LOC_Os03g42190, LOC_Os08g01460, LOC_Os05g20304, LOC_Os03g03920, LOC_Os01g56170, LOC_Os08g10730, LOC_Os01g39670, LOC_Os01g69270, LOC_Os12g25700, LOC_Os11g28860, LOC_Os02g33320, LOC_Os10g30300, LOC_Os03g24310, LOC_Os10g41200, LOC_Os08g35470, LOC_Os08g21260, LOC_Os08g17870,
LOC_Os07g23630, LOC_Os03g57740, LOC_Os04g52540, LOC_Os04g05060, LOC_Os01g64090, LOC_Os09g18560, LOC_Os04g59494, LOC_Os07g27750, LOC_Os04g21360, LOC_Os07g16960, LOC_Os02g36060, LOC_Os01g07350, LOC_Os01g20890, LOC_Os01g43290, LOC_Os01g08590, LOC_Os01g01170, LOC_Os01g04780, LOC_Os12g06510, LOC_Os02g42200, LOC_Os06g30210, LOC_Os04g09360, LOC_Os03g47860, LOC_Os08g17600, LOC_Os04g52361, LOC_Os09g03790,
LOC_Os02g34740, LOC_Os02g30730, LOC_Os04g24710, LOC_Os11g07230, LOC_Os04g51700, LOC_Os11g35590, LOC_Os08g06460, LOC_Os02g55410, CCZ1, LOC_Os12g07140, LOC_Os03g52430, LOC_Os10g18704, LOC_Os01g48290, LOC_Os02g46890, LOC_Os04g52550, LOC_Os06g12490, LOC_Os07g25410, LOC_Os01g43670, LOC_Os01g38860, LOC_Os04g31250, LOC_Os12g14374, LOC_Os01g39220, LOC_Os07g20830, LOC_Os03g46600, LOC_Os09g21460,
LOC_Os07g09610, LOC_Os04g27410, LOC_Os04g34960, LOC_Os07g34740, LOC_Os04g46370, LOC_Os04g50760, LOC_Os08g20359, LOC_Os09g06560, LOC_Os03g41154, LOC_Os02g58800, LOC_Os01g25890, LOC_Os02g36290, LOC_Os06g11640, LOC_Os06g15130, LOC_Os12g26540, LOC_Os03g41380, LOC_Os03g53180, LOC_Os09g39370, LOC_Os03g05750, LOC_Os09g15590, LOC_Os04g32080, LOC_Os02g36360, LOC_Os04g21460, LOC_Os07g08860, LOC_Os06g24711,
LOC_Os03g40090, LOC_Os02g31090, LOC_Os10g26540, LOC_Os10g12280, LOC_Os11g07510, LOC_Os01g29150, LOC_Os01g34040, LOC_Os05g28940, LOC_Os10g03540, LOC_Os09g36840, LOC_Os01g10504, LOC_Os06g34400, LOC_Os01g64360, LOC_Os08g26530, LOC_Os08g16720, LOC_Os08g35180, LOC_Os05g48540, LOC_Os04g08320, LOC_Os01g10040, LOC_Os05g02620, LOC_Os06g42810, LOC_Os01g63140, LOC_Os07g46480, LOC_Os11g34770, LOC_Os07g01570,
LOC_Os06g07580, LOC_Os08g44890, LOC_Os08g01440, LOC_Os02g49150, LOC_Os12g28659, LOC_Os12g28440, LOC_Os04g41490, LOC_Os05g06650, LOC_Os10g27260, LOC_Os02g40540, LOC_Os06g17950, LOC_Os06g31340, LOC_Os01g27650, LOC_Os10g37670, LOC_Os01g60870, LOC_Os04g06860, LOC_Os09g03740, LOC_Os04g12550, LOC_Os04g40900, LOC_Os12g36660, LOC_Os01g42870, LOC_Os09g25080, LOC_Os06g32360, LOC_Os10g33200, LOC_Os04g33280,
LOC_Os02g29340, LOC_Os08g09830, LOC_Os05g03040, LOC_Os07g17950, LOC_Os06g12120, LOC_Os12g16990, LOC_Os04g48690, LOC_Os01g49330, LOC_Os01g25560, LOC_Os11g45380, LOC_Os11g08470, LOC_Os11g01210, LOC_Os01g59360, LOC_Os02g10930, LOC_Os12g05470, LOC_Os03g48490, LOC_Os02g03990, LOC_Os05g13560, LOC_Os11g28720, LOC_Os06g48790, LOC_Os02g17200, LOC_Os12g32750, LOC_Os01g21110, LOC_Os09g20590, LOC_Os01g46050,
LOC_Os12g34200, LOC_Os03g29980, LOC_Os07g05900, LOC_Os05g44570, LOC_Os06g50910, LOC_Os06g26020, LOC_Os04g01580, LOC_Os11g01770, LOC_Os05g24890, LOC_Os11g14740, LOC_Os08g11510, LOC_Os09g26040, LOC_Os01g49790, LOC_Os01g31910, LOC_Os02g01020, LOC_Os07g35230, LOC_Os12g41480, LOC_Os07g41190, LOC_Os05g19650, LOC_Os09g16080, LOC_Os12g34990, LOC_Os05g19840, LOC_Os01g08464, LOC_Os02g26900, LOC_Os06g51370,
LOC_Os02g08070, LOC_Os12g06870, LOC_Os01g18860, LOC_Os01g14170, LOC_Os12g40850, LOC_Os03g01360, LOC_Os03g56300, LOC_Os12g13530, LOC_Os06g46700, LOC_Os05g43690, LOC_Os09g23440, LOC_Os12g12970, LOC_Os03g44270, LOC_Os01g18744, LOC_Os05g34940, LOC_Os03g18830, LOC_Os01g13310, LOC_Os06g21420, LOC_Os03g09300, LOC_Os07g15030, LOC_Os03g24610, LOC_Os01g24600, LOC_Os09g17080, LOC_Os07g33280, LOC_Os02g04360,
LOC_Os03g04330, LOC_Os07g40570, LOC_Os12g31490, LOC_Os03g18570, LOC_Os03g59510, LOC_Os10g34710, LOC_Os11g33934, LOC_Os10g31910, LOC_Os12g29830, LOC_Os06g51400, LOC_Os08g07320, LOC_Os02g30480, LOC_Os06g45600, LOC_Os07g10300, LOC_Os06g42260, LOC_Os10g28230, LOC_Os07g32620, LOC_Os10g23840, LOC_Os01g36730, LOC_Os02g55150, LOC_Os01g62040, LOC_Os04g52440, LOC_Os11g40560, LOC_Os08g14650, LOC_Os01g22500,
LOC_Os04g42010, LOC_Os04g37830, LOC_Os06g01960, LOC_Os06g40020, LOC_Os02g32430, LOC_Os01g61814, LOC_Os11g06870, LOC_Os11g02600, LOC_Os02g37890, LOC_Os05g02840, LOC_Os03g26910, LOC_Os07g28720, LOC_Os03g47754, LOC_Os10g28750, LOC_Os02g01280, LOC_Os09g35640, LOC_Os02g10280, LOC_Os07g02110, LOC_Os07g39880, LOC_Os07g05700, LOC_Os08g20644, LOC_Os11g22090, LOC_Os02g44370, LOC_Os08g11520, LOC_Os02g38210,
LOC_Os08g14760, LOC_Os06g47040, LOC_Os01g55250, LOC_Os02g42280, LOC_Os04g33130, LOC_Os09g15680, LOC_Os07g44630, LOC_Os10g32500, LOC_Os12g13560, LOC_Os07g09660, LOC_Os03g05600, LOC_Os05g03820, LOC_Os05g45440, LOC_Os03g58580, LOC_Os04g58790, LOC_Os04g42030, LOC_Os10g06360, LOC_Os09g23480, LOC_Os11g34420, LOC_Os02g10794, LOC_Os11g13420, LOC_Os04g59030, LOC_Os02g52200, LOC_Os04g23510, LOC_Os05g38530,
LOC_Os08g23240, LOC_Os07g12340, LOC_Os03g51430, LOC_Os10g07546, LOC_Os02g36990, LOC_Os11g04274, LOC_Os11g07600, LOC_Os12g11840, LOC_Os07g12590, LOC_Os03g41570, LOC_Os03g11560, LOC_Os12g34240, LOC_Os03g40300, LOC_Os06g32920, LOC_Os09g19734, LOC_Os08g35490, LOC_Os10g13360, LOC_Os10g34560, LOC_Os04g03860, LOC_Os02g53490, LOC_Os04g18510, LOC_Os03g55490, LOC_Os07g37370, LOC_Os03g60400, LOC_Os12g06030,
LOC_Os02g22200, LOC_Os03g26940, LOC_Os07g06175, LOC_Os01g08440, LOC_Os01g52851, LOC_Os11g12770, LOC_Os12g01916, LOC_Os03g45860, LOC_Os04g06170, LOC_Os01g28650, LOC_Os08g05020, LOC_Os08g10890, LOC_Os05g02550, LOC_Os01g41300, LOC_Os06g23684, LOC_Os12g15540, LOC_Os10g39744, LOC_Os02g52316, LOC_Os11g24570, LOC_Os10g30450, LOC_Os04g25950, LOC_Os12g40350, LOC_Os06g42250, LOC_Os01g37790, LOC_Os11g01710,
LOC_Os11g40480, LOC_Os08g17410, LOC_Os07g38100, LOC_Os01g12060, LOC_Os01g06454, LOC_Os08g40720, LOC_Os02g54710, LOC_Os12g32180, LOC_Os12g20050, LOC_Os06g47850, LOC_Os11g14060, LOC_Os06g49280, LOC_Os03g06160, LOC_Os07g27700, LOC_Os08g08520, LOC_Os05g31080, LOC_Os06g08250, LOC_Os06g13070, LOC_Os06g29290, LOC_Os08g17350, LOC_Os11g30080, LOC_Os08g27490, LOC_Os03g46030, LOC_Os03g11250, LOC_Os06g09830,
LOC_Os02g25950, LOC_Os06g03010, LOC_Os10g06930, LOC_Os07g18830, LOC_Os03g04940, LOC_Os05g13930, LOC_Os08g31270, LOC_Os06g19970, LOC_Os07g31550, LOC_Os12g34860, LOC_Os11g07410, LOC_Os01g35910, LOC_Os07g37970, LOC_Os05g42110, LOC_Os04g58330, LOC_Os11g29670, LOC_Os09g32500, LOC_Os03g10710, ChrUn.fgenesh.gene.69, LOC_Os12g41080, LOC_Os09g21630, LOC_Os01g47810, LOC_Os07g45810, LOC_Os01g25080, LOC_Os03g11860,
LOC_Os10g05240, LOC_Os01g02430, LOC_Os08g41920, LOC_Os03g01590, LOC_Os01g08670, LOC_Os03g12930, LOC_Os09g15520, LOC_Os11g11200, LOC_Os02g55120, LOC_Os03g15070, LOC_Os06g46880, LOC_Os10g28990, LOC_Os08g20937, LOC_Os01g55220, LOC_Os12g17290, LOC_Os08g43200, LOC_Os07g41390, LOC_Os03g40270, LOC_Os05g33020, LOC_Os05g27920, LOC_Os02g44950, LOC_Os12g37730, LOC_Os05g43650, LOC_Os05g27280, LOC_Os10g32980,
LOC_Os05g26660, LOC_Os12g12150, LOC_Os07g44650, LOC_Os07g08040, LOC_Os03g04770, LOC_Os07g13700, LOC_Os10g42210, LOC_Os06g36000, LOC_Os04g16690, LOC_Os04g49780, LOC_Os04g54910, LOC_Os12g06800, LOC_Os07g45330, LOC_Os07g38010, LOC_Os06g10400, LOC_Os04g32930, LOC_Os10g19919, LOC_Os06g41890, LOC_Os12g13950, LOC_Os06g17070, ChrSy.fgenesh.gene.55, LOC_Os01g64900, LOC_Os06g07810, LOC_Os01g10230, LOC_Os05g49760,
LOC_Os01g48810, LOC_Os08g35960, LOC_Os05g15520, LOC_Os09g17200, LOC_Os03g08820, LOC_Os06g20230, LOC_Os02g44890, LOC_Os03g62160, LOC_Os01g69210, LOC_Os03g63554, LOC_Os12g42340, LOC_Os09g16920, LOC_Os12g11670, LOC_Os10g28950, LOC_Os03g27560, LOC_Os08g25560, LOC_Os01g52590, LOC_Os05g27590, LOC_Os05g30830, LOC_Os10g37690, LOC_Os11g45290, LOC_Os03g61340, LOC_Os12g25470, LOC_Os12g25120, LOC_Os08g28810
